A KEGG organism pathway
Organism: Oceanobacillus iheyensis (Prokaryotes > Bacteria > Bacilli > Oceanobacillus)
Genes are placed on KEGG's reference pathway by orthology. The organism may not use every step.

Reaction sequence 1
(1) 5-Phospho-alpha-D-ribose 1-diphosphate <=> 1-(5-Phospho-D-ribosyl)-ATP. 1-(5-Phospho-D-ribosyl)-ATP + Diphosphate <=> ATP + 5-Phospho-alpha-D-ribose 1-diphosphate (R01071, EC 2.4.2.17). Catalysed by ATP phosphoribosyltransferase: OB0552; ATP phosphoribosyltransferase regulatory subunit: OB0553.
(2) 1-(5-Phospho-D-ribosyl)-ATP => Phosphoribosyl-AMP. 1-(5-Phospho-D-ribosyl)-ATP + H2O <=> Phosphoribosyl-AMP + Diphosphate (R04035, EC 3.6.1.31). Catalysed by phosphoribosyl-AMP cyclohydrolase / phosphoribosyl-ATP pyrophosphohydrolase: OB0546.
(3) Phosphoribosyl-AMP => 5-(5-Phospho-D-ribosylaminoformimino)-1-(5-phosphoribosyl)-imidazole-4-carboxamide. Phosphoribosyl-AMP + H2O <=> 5-(5-Phospho-D-ribosylaminoformimino)-1-(5-phosphoribosyl)-imidazole-4-carboxamide (R04037, EC 3.5.4.19). Catalysed by phosphoribosyl-AMP cyclohydrolase / phosphoribosyl-ATP pyrophosphohydrolase: OB0546.
(4) 5-(5-Phospho-D-ribosylaminoformimino)-1-(5-phosphoribosyl)-imidazole-4-carboxamide <=> N-(5'-Phospho-D-1'-ribulosylformimino)-5-amino-1-(5''-phospho-D-ribosyl)-4-imidazolecarboxamide (R04640, EC 5.3.1.16). Catalysed by phosphoribosylformimino-5-aminoimidazole carboxamide ribotide isomerase: OB0548.
(5) N-(5'-Phospho-D-1'-ribulosylformimino)-5-amino-1-(5''-phospho-D-ribosyl)-4-imidazolecarboxamide => D-erythro-1-(Imidazol-4-yl)glycerol 3-phosphate. N-(5'-Phospho-D-1'-ribulosylformimino)-5-amino-1-(5''-phospho-D-ribosyl)-4-imidazolecarboxamide + L-Glutamine <=> D-erythro-1-(Imidazol-4-yl)glycerol 3-phosphate + 1-(5'-Phosphoribosyl)-5-amino-4-imidazolecarboxamide + L-Glutamate (R04558, EC 4.3.2.10). Catalysed by imidazole glycerol-phosphate synthase subunit HisF: OB0547; imidazole glycerol-phosphate synthase subunit HisH: OB0549.
(6) D-erythro-1-(Imidazol-4-yl)glycerol 3-phosphate => 3-(Imidazol-4-yl)-2-oxopropyl phosphate. D-erythro-1-(Imidazol-4-yl)glycerol 3-phosphate <=> 3-(Imidazol-4-yl)-2-oxopropyl phosphate + H2O (R03457, EC 4.2.1.19). Catalysed by imidazoleglycerol-phosphate dehydratase: OB0550.
(7) 3-(Imidazol-4-yl)-2-oxopropyl phosphate <=> L-Histidinol phosphate. L-Histidinol phosphate + 2-Oxoglutarate <=> 3-(Imidazol-4-yl)-2-oxopropyl phosphate + L-Glutamate (R03243, EC 2.6.1.9). Catalysed by histidinol-phosphate aminotransferase: OB0545, hisC (OB1782).
(8) L-Histidinol phosphate => L-Histidinol. L-Histidinol phosphate + H2O <=> L-Histidinol + Orthophosphate (R03013, EC 3.1.3.15). Catalysed by histidinol-phosphatase (PHP family): OB0554, OB2759.
(9) L-Histidinol => L-Histidinal. L-Histidinol + NAD+ <=> L-Histidinal + NADH + H+ (R03012, EC 1.1.1.23). Catalysed by histidinol dehydrogenase: OB0551.
(10) L-Histidinal => L-Histidine. L-Histidinal + H2O + NAD+ <=> L-Histidine + NADH + H+ (R01163, EC 1.1.1.23). Catalysed by histidinol dehydrogenase: OB0551.

Further reactions
Imidazole-4-acetaldehyde => Imidazole-4-acetate. Imidazole-4-acetaldehyde + NAD+ + H2O <=> Imidazole-4-acetate + NADH + H+ (R04065, EC 1.2.1.3). Catalysed by aldehyde dehydrogenase (NAD+): OB0222, OB0484, OB1857.
N-Methylhistamine => Methylimidazole acetaldehyde. N-Methylhistamine + H2O + Oxygen <=> Methylimidazole acetaldehyde + Ammonia + Hydrogen peroxide (R04674, EC 1.4.3.4). Catalysed by monoamine oxidase: OB1296.

Name of this pathway: Histidine metabolism - Oceanobacillus iheyensis
KEGG pathway oih00340
Class: Metabolism > Amino acid metabolism

Modules complete in this genome
Histidine biosynthesis, PRPP => histidine (M00026)
